Pyrimidine salvage in Gardnerella vaginalis ATCC 14019

Genome GCF_000159155.2 (Actinomycetota); 6 of 11 orthologous groups present.

- SsnA, Cytosine deaminase (COG0402; EC 3.5.4.1): HMPREF0421_RS01870 (WP_009994664.1, 473 aa)
- Upp, Uracil phosphoribosyltransferase (COG0035; EC 2.4.2.9): HMPREF0421_RS00445 (WP_004114100.1, 212 aa)
- NrdB, Ribonucleotide reductase beta subunit (COG0208; EC 1.17.4.1): HMPREF0421_RS06485 (WP_004114270.1, 364 aa)
- NrdA, Ribonucleotide reductase alpha subunit (COG0209; EC 1.17.4.1): HMPREF0421_RS06480 (WP_029600567.1, 734 aa)
- Udp, Uridine phosphorylase (COG2820; EC 2.4.2.3): HMPREF0421_RS04985 (WP_048653130.1, 269 aa)
- URH1, Pyrimidine-specific ribonucleoside hydrolase (COG1957; EC 3.2.2.8): HMPREF0421_RS02550 (WP_004112414.1, 318 aa), HMPREF0421_RS04400 (WP_009994130.1, 321 aa), HMPREF0421_RS05525 (WP_004113476.1, 312 aa)
Not found in this genome: Cdd (COG0295), PyrR (COG2065), Udk (COG0572), DeoA (COG0213), Tdk (COG1435)
